Aminoacyl-tRNA synthetases in Defluviicoccus vanus Ben 114

Genome GCF_014672695.1 (Alphaproteobacteria); 20 of 26 orthologous groups present.

- AlaS, Alanyl-tRNA synthetase (COG0013; EC 6.1.1.7): HQ394_RS00585 (WP_190261571.1, 887 aa)
  tRNA(Ala) + L-alanine + ATP = L-alanyl-tRNA(Ala) + AMP + diphosphate
- ArgS, Arginyl-tRNA synthetase (COG0018; EC 6.1.1.19): HQ394_RS05970 (WP_190262504.1, 592 aa)
  tRNA(Arg) + L-arginine + ATP = L-arginyl-tRNA(Arg) + AMP + diphosphate
- AspS, Aspartyl-tRNA synthetase (COG0173; EC 6.1.1.12): HQ394_RS01840 (WP_190261779.1, 615 aa)
  tRNA(Asp) + L-aspartate + ATP = L-aspartyl-tRNA(Asp) + AMP + diphosphate
- CysS, Cysteinyl-tRNA synthetase (COG0215; EC 6.1.1.16): HQ394_RS03410 (WP_190262036.1, 460 aa)
  tRNA(Cys) + L-cysteine + ATP = L-cysteinyl-tRNA(Cys) + AMP + diphosphate
- GatA, Asp-tRNAAsn/Glu-tRNAGln amidotransferase A subunit or related amidase (COG0154; EC 6.3.5.7): HQ394_RS06540 (WP_190262602.1, 487 aa)
  L-glutamyl-tRNA(Gln) + L-glutamine + ATP + H2O = L-glutaminyl-tRNA(Gln) + L-glutamate + ADP + phosphate + H(+)
- GatB, Asp-tRNAAsn/Glu-tRNAGln amidotransferase B subunit (COG0064): HQ394_RS12345 (WP_190260512.1, 486 aa)
- GatC, Asp-tRNAAsn/Glu-tRNAGln amidotransferase C subunit (COG0721): HQ394_RS06545 (WP_190263156.1, 95 aa)
- GlyS, Glycyl-tRNA synthetase beta subunit (COG0751; EC 6.1.1.14): HQ394_RS18170 (WP_190261370.1, 711 aa)
  tRNA(Gly) + glycine + ATP = glycyl-tRNA(Gly) + AMP + diphosphate
- HisS, Histidyl-tRNA synthetase (COG0124; EC 6.1.1.21): HQ394_RS08955 (WP_190262949.1, 414 aa)
  tRNA(His) + L-histidine + ATP = L-histidyl-tRNA(His) + AMP + diphosphate + H(+)
- IleS, Isoleucyl-tRNA synthetase (COG0060; EC 6.1.1.5): HQ394_RS08525 (WP_223292069.1, 929 aa)
  tRNA(Ile) + L-isoleucine + ATP = L-isoleucyl-tRNA(Ile) + AMP + diphosphate
- LeuS, Leucyl-tRNA synthetase (COG0495; EC 6.1.1.4): HQ394_RS09895 (WP_190260120.1, 865 aa)
  tRNA(Leu) + L-leucine + ATP = L-leucyl-tRNA(Leu) + AMP + diphosphate
- LysS, Lysyl-tRNA synthetase (class I) (COG1384; EC 6.1.1.6): HQ394_RS10765 (WP_223291515.1, 537 aa)
  tRNA(Lys) + L-lysine + ATP = L-lysyl-tRNA(Lys) + AMP + diphosphate
- MetG, Methionyl-tRNA synthetase (COG0143; EC 6.1.1.10): HQ394_RS01155 (WP_190261672.1, 525 aa)
  tRNA(Met) + L-methionine + ATP = L-methionyl-tRNA(Met) + AMP + diphosphate
- PheS, Phenylalanyl-tRNA synthetase alpha subunit (COG0016; EC 6.1.1.20): HQ394_RS09570 (WP_190260074.1, 358 aa)
  tRNA(Phe) + L-phenylalanine + ATP = L-phenylalanyl-tRNA(Phe) + AMP + diphosphate + H(+)
- PheT, Phenylalanyl-tRNA synthetase beta subunit (COG0072; EC 6.1.1.20): HQ394_RS09565 (WP_190260073.1, 801 aa)
  tRNA(Phe) + L-phenylalanine + ATP = L-phenylalanyl-tRNA(Phe) + AMP + diphosphate + H(+)
- ProS, Prolyl-tRNA synthetase (COG0442; EC 6.1.1.15): HQ394_RS16615 (WP_190261148.1, 437 aa)
  tRNA(Pro) + L-proline + ATP = L-prolyl-tRNA(Pro) + AMP + diphosphate
- TrpS, Tryptophanyl-tRNA synthetase (COG0180; EC 6.1.1.2): HQ394_RS05445 (WP_190262420.1, 337 aa)
  tRNA(Trp) + L-tryptophan + ATP = L-tryptophyl-tRNA(Trp) + AMP + diphosphate + H(+)
- TyrS, Tyrosyl-tRNA synthetase (COG0162; EC 6.1.1.1): HQ394_RS15485 (WP_190263342.1, 417 aa)
  tRNA(Tyr) + L-tyrosine + ATP = L-tyrosyl-tRNA(Tyr) + AMP + diphosphate + H(+)
- ThrS, Threonyl-tRNA synthetase (COG0441; EC 6.1.1.3): HQ394_RS09615 (WP_190263233.1, 637 aa)
  tRNA(Thr) + L-threonine + ATP = L-threonyl-tRNA(Thr) + AMP + diphosphate + H(+)
- ValS, Valyl-tRNA synthetase (COG0525; EC 6.1.1.9): HQ394_RS06070 (WP_190262522.1, 883 aa)
  tRNA(Val) + L-valine + ATP = L-valyl-tRNA(Val) + AMP + diphosphate
Not found in this genome: AsnS (COG0017), GlyQ (COG0752), GRS1 (COG0423), LysU (COG1190), SerS (COG0172), SepRS (COG2024)
